# Cellular respiration > oxidative phosphorylation > ATP synthase complex > membrane MF0 subcomplex > subunit c

Organism: Lolium perenne
Source: MapMan bin assignment (PLAZA 5.0)

Genes assigned to this bin (1):
- V3.Lp_chr7_0.1G1912

Identifier: 2.4.6.1.3
Parent bin: Cellular respiration > oxidative phosphorylation > ATP synthase complex > membrane MF0 subcomplex
